Carbohydrate-active enzymes of one genome, by CAZy family (locus or protein name [GenBank protein]).
Glycoside Hydrolases (GH) in 127 proteins; GlycosylTransferases (GT) in 74 proteins; Polysaccharide Lyases (PL) in 4 proteins; Carbohydrate Esterases (CE) in 14 proteins; Auxiliary Activitys (AA) in 5 proteins; Carbohydrate-Binding Modules (CBM) in 113 proteins

GH1 (6): O7616_02570 [WFF01691.1]; O7616_22405 [WFE99628.1]; O7616_13175 [WFF03639.1]; O7616_28630 [WFF00783.1]; O7616_26080 [WFF00323.1]; O7616_25880 [WFF00285.1]
GH2 (1): O7616_11255 [WFF03287.1]
GH2+CBM42 (1): O7616_18445 [WFE98887.1]
GH3 (5): O7616_15740 [WFF04120.1]; O7616_24360 [WFF00005.1]; O7616_28710 [WFF04421.1]; O7616_11050 [WFF03246.1]; O7616_23125 [WFE99764.1]
GH3+CBM6 (1): O7616_10970 [WFF03234.1]
GH5+CBM2 (1): O7616_13505 [WFF03695.1]
GH6+CBM2 (1): O7616_08040 [WFF02695.1]
GH9+CBM3+CBM2 (1): O7616_13210 [WFF03646.1]
GH10 (1): O7616_14290 [WFF03844.1]
GH10+CBM13 (1): O7616_14055 [WFF03798.1]
GH10+CBM13+GH62 (1): O7616_24720 [WFF04370.1]
GH10+CBM2 (2): O7616_23085 [WFE99756.1]; O7616_20415 [WFF04337.1]
GH11+CBM2 (1): O7616_18145 [WFE98829.1]
GH12+CBM2 (1): O7616_10595 [WFF03168.1]
GH13 (5): O7616_30965 [WFF01198.1]; O7616_19480 (TreY) [WFE99084.1]; O7616_06205 [WFF02349.1]; O7616_15055 [WFF03993.1]; O7616_30425 [WFF04450.1]
GH13+CBM41+CBM41+CBM48+GH13 (1): O7616_26415 (PulA) [WFF00384.1]
GH15 (6): O7616_11005 [WFF04246.1]; O7616_23505 [WFE99837.1]; O7616_15555 [WFF04086.1]; O7616_30060 (OtsB) [WFF04441.1]; O7616_17675 [WFE98738.1]; O7616_10565 [WFF03162.1]
GH16+CBM13 (1): O7616_14510 [WFF03886.1]
GH16+CBM6 (1): O7616_30985 [WFF01202.1]
GH18 (1): O7616_23695 [WFE99873.1]
GH18+CBM13 (1): O7616_20455 [WFE99262.1]
GH20 (1): O7616_29275 [WFF04429.1]
GH25 (1): O7616_09115 [WFF02886.1]
GH26 (1): O7616_16260 [WFE98475.1]
GH27 (1): O7616_07920 [WFF02672.1]
GH27+CBM13 (2): O7616_14415 [WFF03867.1]; O7616_26375 [WFF00376.1]
GH31 (1): O7616_26075 (YicI) [WFF00322.1]
GH36 (2): O7616_07915 [WFF02671.1]; O7616_13530 [WFF03699.1]
GH39+CBM13 (1): O7616_14035 [WFF03794.1]
GH42 (2): O7616_13550 [WFF03703.1]; O7616_23100 [WFE99759.1]
GH43 (2): O7616_19560 [WFE99100.1]; O7616_24920 [WFF00110.1]
GH43+CBM42 (2): O7616_24665 [WFF00061.1]; O7616_24435 [WFF00020.1]
GH43+CBM6+CBM22 (1): O7616_20410 [WFF04336.1]
GH43+CBM91 (2): O7616_14175 [WFF03821.1]; O7616_23755 [WFE99884.1]
GH44+CBM2 (1): O7616_17490 [WFE98701.1]
GH51 (1): O7616_24365 [WFF00006.1]
GH51+CBM2 (1): O7616_23725 [WFE99878.1]
GH54+CBM13 (1): O7616_08045 [WFF02696.1]
GH55 (1): O7616_22970 [WFE99733.1]
GH63 (2): O7616_18745 (fragment) [WFF04320.1]; O7616_14015 [WFF03790.1]
GH65 (2): O7616_07560 [WFF02603.1]; O7616_06300 [WFF02366.1]
GH67 (2): O7616_18060 [WFE98812.1]; O7616_23095 [WFE99758.1]
GH77 (1): O7616_25940 (MalQ) [WFF00297.1]
GH81 (1): O7616_20420 [WFE99255.1]
GH87 (1): O7616_14650 [WFF03914.1]
GH87+CBM32+CBM32 (1): O7616_06210 [WFF02350.1]
GH95 (1): O7616_18055 [WFE98811.1]
GH114 (1): O7616_11655 [WFF03358.1]
GH128 (2): O7616_23660 [WFE99867.1]; O7616_07970 [WFF02681.1]
GH133 (1): O7616_26025 [WFF00313.1]
GH141+CBM13 (1): O7616_10975 [WFF04245.1]
GH146+CBMnc (1): O7616_20405 [WFE99254.1]
GH176 (5): O7616_14790 [WFF03942.1]; O7616_12245 [WFF03470.1]; O7616_19695 [WFF04328.1]; O7616_02685 [WFF01714.1]; O7616_30250 [WFF01065.1]
GH184 (8): O7616_19290 [WFE99050.1]; O7616_12015 [WFF03427.1]; O7616_21160 [WFE99394.1]; O7616_19275 [WFE99047.1]; O7616_18875 [WFE98970.1]; O7616_21115 [WFE99386.1]; O7616_19405 [WFE99072.1]; O7616_15395 [WFF04056.1]
GH195+CBM32+CBM32 (1): O7616_22965 [WFE99732.1]
GHnc (5): O7616_26020 [WFF00312.1]; O7616_14145 [WFF04282.1]; O7616_18195 [WFE98839.1]; O7616_26855 [WFF00462.1]; O7616_02305 [WFF01642.1]
GHnc+CBM50 (1): O7616_19065 [WFE99007.1]
GT1 (4): O7616_21780 [WFE99509.1]; O7616_26460 [WFF00392.1]; O7616_16305 (fragment) [WFE98482.1]; O7616_16300 (fragment) [WFE98481.1]
GT2 (16): O7616_20285 [WFE99230.1]; O7616_20535 [WFE99275.1]; O7616_24615 [WFF00053.1]; O7616_04210 [WFF01992.1]; O7616_27610 [WFF00599.1]; O7616_16310 [WFE98483.1]; O7616_05975 [WFF02309.1]; O7616_01820 [WFF01552.1]; O7616_07535 [WFF02598.1]; O7616_20275 [WFE99228.1]; O7616_14920 [WFF03967.1]; O7616_18980 [WFE98990.1]; O7616_04465 [WFF02034.1]; O7616_19440 [WFF04324.1]; O7616_21465 [WFE99453.1]; O7616_15650 [WFF04103.1]
GT4 (28): O7616_00110 [WFF04461.1]; O7616_15870 [WFE98400.1]; O7616_15110 [WFF04004.1]; O7616_09750 [WFF03005.1]; O7616_22790 [WFF04357.1]; O7616_10740 (fragment) [WFF03195.1]; O7616_15675 [WFF04108.1]; O7616_26030 [WFF00314.1]; O7616_00365 [WFF01286.1]; O7616_15115 [WFF04005.1]; O7616_15295 (fragment) [WFF04039.1]; O7616_15075 (GlgA) [WFF03997.1]; O7616_10720 [WFF03192.1]; O7616_10735 [WFF03194.1]; O7616_15145 [WFF04011.1]; O7616_21175 [WFE99397.1]; O7616_16765 [WFE98564.1]; O7616_18170 [WFE98834.1]; O7616_10670 [WFF03182.1]; O7616_28545 [WFF00769.1]; O7616_04575 [WFF02054.1]; O7616_02530 (MshA) [WFF04152.1]; O7616_04205 [WFF01991.1]; O7616_18210 [WFE98842.1]; O7616_27840 [WFF00639.1]; O7616_19470 [WFE99082.1]; O7616_19820 [WFE99145.1]; O7616_10665 [WFF03181.1]
GT9 (2): O7616_07230 [WFF02541.1]; O7616_15695 [WFF04111.1]
GT20 (2): O7616_27765 [WFF00627.1]; O7616_30055 [WFF01037.1]
GT26 (1): O7616_05445 [WFF02212.1]
GT28 (1): O7616_27470 (MurG) [WFF00575.1]
GT39 (1): O7616_08615 [WFF04219.1]
GT51 (6): O7616_05000 [WFF02127.1]; O7616_30080 [WFF01040.1]; O7616_26245 [WFF00352.1]; O7616_30785 [WFF01166.1]; O7616_03890 [WFF01938.1]; O7616_24795 [WFF00085.1]
GT81 (1): O7616_19825 [WFF04332.1]
GT87 (5): O7616_22190 [WFE99587.1]; O7616_04895 [WFF02109.1]; O7616_12275 [WFF03476.1]; O7616_10855 [WFF03214.1]; O7616_27685 [WFF00613.1]
GT119 (2): O7616_05475 [WFF02217.1]; O7616_27475 [WFF04402.1]
GT121 (1): O7616_18175 [WFE98835.1]
GTnc (3): O7616_10750 [WFF03197.1]; O7616_14855 [WFF04285.1]; O7616_15670 [WFF04107.1]
PL1 (2): O7616_22100 [WFE99570.1]; O7616_14200 [WFF03826.1]
CE1 (1): O7616_28080 [WFF00683.1]
CE1+CBM2 (2): O7616_23090 [WFE99757.1]; O7616_14045 [WFF03796.1]
CE3+CBM13 (1): O7616_10960 [WFF03232.1]
CE3+CBM2 (1): O7616_23145 [WFE99768.1]
CE4 (2): O7616_02725 [WFF01720.1]; O7616_06140 [WFF02337.1]
CE4+CBM2 (1): O7616_18480 [WFE98894.1]
CE4+GT2 (1): O7616_06500 [WFF02403.1]
CE7 (1): O7616_23135 [WFE99766.1]
CE9 (1): O7616_03065 (NagA) [WFF01786.1]
CE14 (3): O7616_14295 [WFF03845.1]; O7616_00660 (MshB) [WFF01337.1]; O7616_09535 (McA) [WFF04233.1]
AA10 (2): O7616_24715 [WFF00071.1]; O7616_10145 [WFF03080.1]
AA10+CBM12 (1): O7616_12980 [WFF03603.1]
AA10+CBM2 (2): O7616_12955 [WFF03598.1]; O7616_26390 [WFF00379.1]
CBM2 (8): O7616_14640 [WFF03912.1]; O7616_13965 [WFF03780.1]; O7616_23900 [WFE99912.1]; O7616_24000 [WFE99932.1]; O7616_13695 [WFF03730.1]; O7616_02150 [WFF01614.1]; O7616_23075 [WFE99754.1]; O7616_22535 [WFE99653.1]
CBM2+GH18 (2): O7616_30980 [WFF01201.1]; O7616_27670 [WFF00610.1]
CBM2+GH30 (1): O7616_17705 [WFE98744.1]
CBM2+GH48 (1): O7616_25875 [WFF00284.1]
CBM2+GH5 (1): O7616_23010 [WFE99741.1]
CBM2+GH6 (1): O7616_30525 [WFF01117.1]
CBM2+GH62 (1): O7616_18110 [WFE98822.1]
CBM2+PL1 (1): O7616_12590 [WFF03533.1]
CBM2+PL11 (1): O7616_27030 [WFF00493.1]
CBM3 (1): O7616_10360 [WFF03122.1]
CBM4 (1): O7616_15925 [WFE98411.1]
CBM4+GH9+CBM2 (1): O7616_15460 [WFF04069.1]
CBM5+CBM12+GH19 (1): O7616_18485 [WFE98895.1]
CBM6 (2): O7616_19635 [WFE99114.1]; O7616_22560 [WFE99658.1]
CBM6+CBM13 (3): O7616_29110 [WFF00867.1]; O7616_14110 [WFF03809.1]; O7616_29105 [WFF00866.1]
CBM6+CBM32+CBM32 (1): O7616_23840 [WFE99900.1]
CBM6+CBM92 (1): O7616_20125 [WFE99203.1]
CBM6+CBMnc+CBMnc (1): O7616_01440 [WFF01483.1]
CBM12+GH18 (1): O7616_13910 [WFF03769.1]
CBM13 (8): O7616_18950 [WFE98984.1]; O7616_10225 [WFF03096.1]; O7616_04475 [WFF02036.1]; O7616_24660 [WFF00060.1]; O7616_22835 [WFE99708.1]; O7616_23070 [WFE99753.1]; O7616_24725 [WFF00072.1]; O7616_24440 [WFF00021.1]
CBM13+GH141 (1): O7616_14140 [WFF03815.1]
CBM13+GH43+CBM91 (1): O7616_14405 [WFF03865.1]
CBM13+GH46 (1): O7616_23765 [WFE99886.1]
CBM13+GH54 (1): O7616_14040 [WFF03795.1]
CBM13+GH62 (1): O7616_04380 [WFF02021.1]
CBM22+GH43+CBM6 (1): O7616_14180 [WFF03822.1]
CBM32 (2): O7616_13885 [WFF03764.1]; O7616_18250 [WFE98850.1]
CBM32+CBM32 (1): O7616_28830 [WFF00817.1]
CBM32+CBM32+CBM32+GH2 (1): O7616_23405 [WFE99818.1]
CBM32+CBM32+GH87 (2): O7616_11950 [WFF03414.1]; O7616_06215 [WFF02351.1]
CBM32+GH55 (1): O7616_22380 [WFE99623.1]
CBM32+GH92 (1): O7616_18490 [WFE98896.1]
CBM35+CBM35+GH31 (1): O7616_28365 [WFF00736.1]
CBM48+GH13 (3): O7616_19485 (TreZ) [WFE99085.1]; O7616_19475 (GlgX) [WFE99083.1]; O7616_15050 (GlgB) [WFF03992.1]
CBM63 (2): O7616_10785 [WFF03202.1]; O7616_28355 [WFF00734.1]
CBM92 (1): O7616_20130 [WFF04333.1]
CBMnc (2): O7616_12975 [WFF03602.1]; O7616_14435 [WFF03871.1]

The entry described above is Micromonospora sp. WMMD964.